O-Antigen nucleotide sugar biosynthesis - Sporosarcina jeotgali
KEGG pathway sjt00541
Organism: Sporosarcina jeotgali (Prokaryotes > Bacteria > Bacilli > Sporosarcina)
Projected from a reference pathway through KEGG orthologs, so not all of it need apply to this organism.
Only part of this genome's gene assignments is listed here.
Class: Metabolism > Glycan biosynthesis and metabolism

Reactions
UDP-N-acetyl-alpha-D-glucosamine <=> UDP-N-acetyl-D-mannosamine (R00420, EC 5.1.3.14). Catalysed by UDP-N-acetylglucosamine 2-epimerase (non-hydrolysing): wecB (PGH26_01710).
D-Glucose 1-phosphate <=> UDP-glucose. UTP + D-Glucose 1-phosphate <=> Diphosphate + UDP-glucose (R00289, EC 2.7.7.9). Catalysed by UTP--glucose-1-phosphate uridylyltransferase: galU (PGH26_02990).
N-Acetyl-alpha-D-glucosamine 1-phosphate => UDP-N-acetyl-alpha-D-glucosamine. UTP + N-Acetyl-alpha-D-glucosamine 1-phosphate <=> Diphosphate + UDP-N-acetyl-alpha-D-glucosamine (R00416, EC 2.7.7.23). Catalysed by bifunctional UDP-N-acetylglucosamine pyrophosphorylase / glucosamine-1-phosphate N-acetyltransferase: glmU (PGH26_00325).

Modules complete in this genome
UDP-ManNAcA biosynthesis, UDP-GlcNAc => UDP-ManNAcA (M01014)
